Pathway: RNA degradation - Neisseria sicca
KEGG pathway nsc03018
Organism: Neisseria sicca (Prokaryotes > Bacteria > Betaproteobacteria > Neisseria)
Projected from a reference pathway through KEGG orthologs, so not all of it need apply to this organism.
Class: Genetic Information Processing > Folding, sorting and degradation

The correct processing, quality control and turnover of cellular RNA molecules are critical to many aspects in the expression of genetic information. In eukaryotes, two major pathways of mRNA decay exist and both pathways are initiated by poly(A) shortening of the mRNA. In the 5' to 3' pathway, this is followed by decapping which then permits the 5' to 3' exonucleolytic degradation of transcripts. In the 3' to 5' pathway, the exosome, a large multisubunit complex, plays a key role. The exosome exists in archaeal cells, too. In bacteria, endoribonuclease E, a key enzyme involved in RNA decay and processing, organizes a protein complex called degradosome. RNase E or R interacts with the phosphate-dependent exoribonuclease polynucleotide phosphorylase, DEAD-box helicases, and additional factors in the RNA-degrading complex.

Genes:
* ppk1 (J7445_00730): polyphosphate kinase 1 [K00937; EC 2.7.4.1]
* pnp (J7445_02540): polyribonucleotide nucleotidyltransferase [K00962; EC 2.7.7.8]
* J7445_04845: polynucleotide adenylyltransferase PcnB [K00970; EC 2.7.7.19]
* eno (J7445_03505): phosphopyruvate hydratase [K01689; EC 4.2.1.11]
* rho (J7445_00885): transcription termination factor Rho [K03628]
* recQ (J7445_10110): DNA helicase RecQ [K03654; EC 5.6.2.4]
* hfq (J7445_02475): host factor-I protein [K03666]
* dnaK (J7445_08310): molecular chaperone DnaK [K04043]
* groL (J7445_07575): chaperonin GroEL [K04077; EC 5.6.1.7]
* J7445_09285: Rne/Rng family ribonuclease [K08300; EC 3.1.26.12]
* J7445_01060: DEAD/DEAH box helicase [K11927; EC 5.6.2.7]
* rnr (J7445_05490): ribonuclease R [K12573; EC 3.1.13.1]
* ppk2 (J7445_10840): polyphosphate kinase 2 [K22468; EC 2.7.4.34]
